pseudouridine degradation

Organism: Glycine max
Source: SoyCyc table of 20230103 (computationally predicted pathway/genome database)

Reaction steps:
1. pseudouridine + ATP => H+ + pseudouridine 5'-phosphate + ADP (EC 2.7.1.83; PSEUDOURIDINE-KINASE-RXN)
   enzyme: pseudouridine kinase, encoded by Glyma.20G019800
2. H2O + pseudouridine 5'-phosphate => D-ribofuranose 5-phosphate + uracil (EC 4.2.1.70; RXN0-5398)
   enzyme: pseudouridine-5'-phosphate glycosidase, encoded by Glyma.20G171700, Glyma.10G220000, Glyma.09G002700

Genes (4): Glyma.20G019800, Glyma.20G171700, Glyma.10G220000, Glyma.09G002700

Identifier: PWY-6019
Pathway class: Purine Nucleotide Degradation
Evidence in the reference record: computational

Summary (from the reference record of this pathway):
A bewildering number of post-transcriptional modifications are introduced into cellular RNAs by different enzymes [PMID 12581659]. The most abundant post-transcriptional nucleobase modification in cellular RNAs is the isomerization of uridine to pseudouridine, which is carried out by the enzyme pseudouridine synthase in a reaction that does not require any cofactors. In pseudouridine uracil is bound to the to ribose through C5 rather than through N1 as is the case for uridine. The synthase severs the normal glycosidic C-N bond of uridine, flips the uracil moiety along its N3-C6 axis, and forms a glycosidic C-C bond with C5. Pseudouridine is one of few molecules that have a glycosidic C-C bond.

Pseudouridine synthases belong to four different families, which are represented in Escherichia coli by the truA, truB, rluA and rsuA. The only sequence element that is absolutely conserved among the four families of enzymes is a catalytic aspartic acid [PMID 9425056, 11720289, 10428788].

Pseudouridylation is found in organisms from all kingdoms. Mammalian rRNA contains about 100 pseudouridines per ribosome, and tRNAs contain an average of 3 - 4 pseudouridines. While many eukaryotes possess the ability to degrade pseudouridine, mammals appear to have lost this ability, and pseudouridine is excreted in their urine.

Pseudouridine has been shown to serve as a source of uracil for a strain of Escherichia coli that is deficient in pyrimidine synthesis [PMID 4882030]. It was shown that pseudouridine was first phosphorylated by a kinase to pseudouridine 5'-phosphate [PMID 4334133], followed by hydrolysis to D-ribose 5-phosphate and uracil [PMID 4912525]. The genes encoding these two enzymes have been discovered in Escherichia coli UTI89, a uropathogenic strain [PMID 18591240]. The genes were cloned, and the enzymes were purified and characterized, conforming the proposed function.

Similar genes were found in the genomes of many bacteria and almost all eukaryotes [PMID 18591240].
